# Lysine biosynthesis - Marinarcus sediminis PCE-1
KEGG pathway mseq00300
Organism: Marinarcus sediminis PCE-1
Genes are placed on KEGG's reference pathway by orthology. The organism may not use every step.
Only part of this genome's gene assignments is listed here.
Class: Metabolism > Amino acid metabolism

## Reactions
- (2S,4S)-4-Hydroxy-2,3,4,5-tetrahydrodipicolinate => 2,3,4,5-Tetrahydrodipicolinate. 2,3,4,5-Tetrahydrodipicolinate + NAD+ + H2O <=> (2S,4S)-4-Hydroxy-2,3,4,5-tetrahydrodipicolinate + NADH + H+ (R04198, EC 1.17.1.8). Catalysed by 4-hydroxy-tetrahydrodipicolinate reductase: dapB (ACNI3C_02610).
- (2S,4S)-4-Hydroxy-2,3,4,5-tetrahydrodipicolinate => 2,3,4,5-Tetrahydrodipicolinate. 2,3,4,5-Tetrahydrodipicolinate + NADP+ + H2O <=> (2S,4S)-4-Hydroxy-2,3,4,5-tetrahydrodipicolinate + NADPH + H+ (R04199, EC 1.17.1.8). Catalysed by 4-hydroxy-tetrahydrodipicolinate reductase: dapB.
- LL-2,6-Diaminoheptanedioate <=> meso-2,6-Diaminoheptanedioate (R02735, EC 5.1.1.7). Catalysed by diaminopimelate epimerase: dapF (ACNI3C_03400).
